Amino sugar and nucleotide sugar metabolism - Planctomyces sp. SH-PL62
KEGG pathway plh00520
Organism: Planctomyces sp. SH-PL62 (Prokaryotes > Bacteria > Planctomycetota > Planctomyces)
Genes are placed on KEGG's reference pathway by orthology. The organism may not use every step.
Class: Metabolism > Glycan biosynthesis and metabolism

UDP-Glc biosynthesis, Glc => UDP-Glc (module M00549, complete in this genome)
Step 1: alpha-D-Glucose => alpha-D-Glucose 6-phosphate. ATP + alpha-D-Glucose <=> ADP + alpha-D-Glucose 6-phosphate (R01786, EC 2.7.1.2). Catalysed by glucokinase: glcK_1 (VT85_06855), glcK_2 (VT85_12290), glcK_3 (VT85_18300).
Step 2: alpha-D-Glucose 6-phosphate <=> D-Glucose 1-phosphate. D-Glucose 1-phosphate <=> alpha-D-Glucose 6-phosphate (R00959, EC 5.4.2.2). Catalysed by phosphoglucomutase: pgcA (VT85_16070).
Step 3: D-Glucose 1-phosphate <=> UDP-glucose. UTP + D-Glucose 1-phosphate <=> Diphosphate + UDP-glucose (R00289, EC 2.7.7.9). Catalysed by UTP--glucose-1-phosphate uridylyltransferase: gtaB (VT85_06140).

GDP-D-Rha4N biosynthesis, Fru-6P => GDP-D-Rha4N (module M01006, complete in this genome)
Step 1: D-Fructose 6-phosphate <=> D-Mannose 6-phosphate. D-Mannose 6-phosphate <=> D-Fructose 6-phosphate (R00772, EC 5.3.1.8). Catalysed by mannose-6-phosphate isomerase: yvyI (VT85_13835).
Step 2: D-Mannose 6-phosphate <=> D-Mannose 1-phosphate (R01818, EC 5.4.2.8). Catalysed by phosphomannomutase: glmM (VT85_07460).
Step 3: D-Mannose 1-phosphate <=> GDP-mannose. GTP + D-Mannose 1-phosphate <=> Diphosphate + GDP-mannose (R00885, EC 2.7.7.13). Catalysed by mannose-1-phosphate guanylyltransferase: algA (VT85_21980).
Step 4: GDP-mannose => GDP-4-dehydro-6-deoxy-D-mannose. GDP-mannose <=> GDP-4-dehydro-6-deoxy-D-mannose + H2O (R00888, EC 4.2.1.47). Catalysed by GDPmannose 4,6-dehydratase: gmd (VT85_00065).
Step 5: GDP-4-dehydro-6-deoxy-D-mannose => GDP-4-amino-4,6-dideoxy-alpha-D-mannose. GDP-4-amino-4,6-dideoxy-alpha-D-mannose + 2-Oxoglutarate <=> GDP-4-dehydro-6-deoxy-D-mannose + L-Glutamate (R10460, EC 2.6.1.102). Catalysed by perosamine synthetase: arnB (VT85_09880).

UDP-Gal biosynthesis, Gal => UDP-Gal (module M00554, complete in this genome)
Step 1: alpha-D-Galactose => alpha-D-Galactose 1-phosphate. ATP + alpha-D-Galactose <=> ADP + alpha-D-Galactose 1-phosphate (R01092, EC 2.7.1.6). Catalysed by galactokinase: galK (VT85_03040).
Step 2: alpha-D-Galactose 1-phosphate <=> UDP-alpha-D-galactose. UDP-glucose + alpha-D-Galactose 1-phosphate <=> D-Glucose 1-phosphate + UDP-alpha-D-galactose (R00955, EC 2.7.7.12). Catalysed by UDPglucose--hexose-1-phosphate uridylyltransferase: galT (VT85_21090).

UDP-GlcA/GalA biosynthesis, UDP-Glc => UDP-GlcA => UDP-GalA (module M00999, complete in this genome)
Step 1: UDP-glucose => UDP-glucuronate. UDP-glucose + H2O + 2 NAD+ <=> UDP-glucuronate + 2 NADH + 2 H+ (R00286, EC 1.1.1.22). Catalysed by UDPglucose 6-dehydrogenase: tuaD (VT85_00300).
Step 2: UDP-glucuronate <=> UDP-D-galacturonate (R01385, EC 5.1.3.6). Catalysed by UDP-glucuronate 4-epimerase: VT85_15520.

UDP-MurNAc biosynthesis, Fru-6P => UDP-MurNAc (module M00995, partly present)
Step 1: D-Fructose 6-phosphate => D-Glucosamine 6-phosphate. L-Glutamine + D-Fructose 6-phosphate <=> L-Glutamate + D-Glucosamine 6-phosphate (R00768, EC 2.6.1.16). Catalysed by glutamine---fructose-6-phosphate transaminase (isomerizing): glmS (VT85_05015).
Step 2: D-Glucosamine 6-phosphate <=> alpha-D-Glucosamine 1-phosphate. Reaction R02060. No gene is listed for this step.
Step 3: alpha-D-Glucosamine 1-phosphate => N-Acetyl-alpha-D-glucosamine 1-phosphate. Acetyl-CoA + alpha-D-Glucosamine 1-phosphate <=> CoA + N-Acetyl-alpha-D-glucosamine 1-phosphate (R05332, EC 2.3.1.157). Catalysed by bifunctional UDP-N-acetylglucosamine pyrophosphorylase / glucosamine-1-phosphate N-acetyltransferase: glmU (VT85_14045).
Step 4: N-Acetyl-alpha-D-glucosamine 1-phosphate => UDP-N-acetyl-alpha-D-glucosamine. UTP + N-Acetyl-alpha-D-glucosamine 1-phosphate <=> Diphosphate + UDP-N-acetyl-alpha-D-glucosamine (R00416, EC 2.7.7.23). Catalysed by UDP-N-acetylglucosamine/UDP-N-acetylgalactosamine diphosphorylase: VT85_12695; bifunctional UDP-N-acetylglucosamine pyrophosphorylase / glucosamine-1-phosphate N-acetyltransferase: glmU.
Step 5: UDP-N-acetyl-alpha-D-glucosamine => UDP-N-acetyl-3-(1-carboxyvinyl)-D-glucosamine. Reaction R00660. No gene is listed for this step.
Step 6: UDP-N-acetyl-3-(1-carboxyvinyl)-D-glucosamine => UDP-N-acetylmuramate. UDP-N-acetylmuramate + NAD+ <=> UDP-N-acetyl-3-(1-carboxyvinyl)-D-glucosamine + NADH + H+ (R03191, EC 1.3.1.98). Catalysed by UDP-N-acetylmuramate dehydrogenase: murB (VT85_18270). Alternatively: UDP-N-acetylmuramate + NADP+ <=> UDP-N-acetyl-3-(1-carboxyvinyl)-D-glucosamine + NADPH + H+ (R03192, EC 1.3.1.98). Catalysed by UDP-N-acetylmuramate dehydrogenase: murB.

Further reactions
N-Acetyl-alpha-D-galactosamine 1-phosphate <=> UDP-N-acetyl-D-galactosamine. UTP + N-Acetyl-alpha-D-galactosamine 1-phosphate <=> Diphosphate + UDP-N-acetyl-D-galactosamine (R10183, EC 2.7.7.83). Catalysed by UDP-N-acetylglucosamine/UDP-N-acetylgalactosamine diphosphorylase: VT85_12695.
1,6-Anhydro-N-acetyl-beta-muramate => N-Acetylmuramic acid 6-phosphate. ATP + 1,6-Anhydro-N-acetyl-beta-muramate + H2O <=> ADP + N-Acetylmuramic acid 6-phosphate (R12755, EC 2.7.1.170). Catalysed by anhydro-N-acetylmuramic acid kinase: anmK (VT85_00135).
UDP-glucose <=> UDP-alpha-D-galactose (R00291, EC 5.1.3.2). Catalysed by UDP-glucose 4-epimerase: galE_2 (VT85_07020).
D-Glucosamine 6-phosphate => D-Fructose 6-phosphate. D-Glucosamine 6-phosphate + H2O <=> D-Fructose 6-phosphate + Ammonia (R00765, EC 3.5.99.6). Catalysed by glucosamine-6-phosphate deaminase: nagB_1 (VT85_08815), nagB_2 (VT85_10945), nagB_3 (VT85_15760).
UDP-N-acetyl-alpha-D-glucosamine <=> UDP-N-acetyl-D-mannosamine (R00420, EC 5.1.3.14). Catalysed by UDP-N-acetylglucosamine 2-epimerase (non-hydrolysing): wbpI (VT85_17550), mnaA (VT85_18155).
Chitin => N-Acetyl-D-glucosamine. Chitin + H2O <=> N-Acetyl-D-glucosamine + Chitin (R01206, EC 3.2.1.14). Catalysed by chitinase: chiA1 (VT85_19080).
N-Acetyl-D-glucosamine 6-phosphate => D-Glucosamine 6-phosphate. N-Acetyl-D-glucosamine 6-phosphate + H2O <=> D-Glucosamine 6-phosphate + Acetate (R02059, EC 3.5.1.25). Catalysed by N-acetylglucosamine-6-phosphate deacetylase: nagA_2 (VT85_17190).
Chitin => Chitobiose. Chitin + H2O <=> Chitobiose + Chitin (R02334, EC 3.2.1.14). Catalysed by chitinase: chiA1.
N-Acetylmuramic acid 6-phosphate <=> N-Acetyl-D-glucosamine 6-phosphate. (R)-Lactate + N-Acetyl-D-glucosamine 6-phosphate <=> N-Acetylmuramic acid 6-phosphate + H2O (R08555, EC 4.2.1.126). Catalysed by N-acetylmuramic acid 6-phosphate etherase: murQ (VT85_00160).
alpha-D-Glucose 6-phosphate <=> beta-D-Fructose 6-phosphate (R02740, EC 5.3.1.9). Catalysed by glucose-6-phosphate isomerase: pgi (VT85_02065).
alpha-D-Glucose 6-phosphate <=> D-Fructose 6-phosphate (R13199, EC 5.3.1.9). Catalysed by glucose-6-phosphate isomerase: pgi.
D-Glucose 1-phosphate <=> ADP-glucose. ATP + D-Glucose 1-phosphate <=> Diphosphate + ADP-glucose (R00948, EC 2.7.7.27). Catalysed by glucose-1-phosphate adenylyltransferase: glgC_1 (VT85_00790), glgC_2 (VT85_16815).
D-Glucose 1-phosphate <=> CDP-glucose. CTP + D-Glucose 1-phosphate <=> Diphosphate + CDP-glucose (R00956, EC 2.7.7.33). Catalysed by glucose-1-phosphate cytidylyltransferase: rfbF_1 (VT85_17375), rfbF_2 (VT85_25675).
D-Glucose 1-phosphate => dTDP-glucose. dTTP + D-Glucose 1-phosphate <=> Diphosphate + dTDP-glucose (R02328, EC 2.7.7.24). Catalysed by glucose-1-phosphate thymidylyltransferase: rmlA (VT85_25715).
UDP-L-arabinose <=> UDP-L-arabinofuranose (R09009, EC 5.4.99.30). Catalysed by reversibly glycosylated polypeptide / UDP-arabinopyranose mutase: VT85_26310.
Arabinan => L-Arabinose. Arabinan + H2O <=> Arabinan + L-Arabinose (R01762, EC 3.2.1.55). Catalysed by alpha-L-arabinofuranosidase: abf2 (VT85_11835).
D-Fructose => D-Fructose 6-phosphate. ATP + D-Fructose <=> ADP + D-Fructose 6-phosphate (R00760, EC 2.7.1.4). Catalysed by fructokinase: iolC (VT85_11825).

Modules complete in this genome
UDP-Glc biosynthesis, Glc => UDP-Glc (M00549)
UDP-Gal biosynthesis, Gal => UDP-Gal (M00554)
UDP-GlcA/GalA biosynthesis, UDP-Glc => UDP-GlcA => UDP-GalA (M00999)
GDP-D-Rha4N biosynthesis, Fru-6P => GDP-D-Rha4N (M01006)
GDP-Man biosynthesis, Fru-6P => GDP-Man (M01000)
